docosahexaenoate biosynthesis III (6-desaturase, mammals) in Chordaria linearis
Subsystem of phaeogem Chordaria linearis, a genome-scale metabolic model of Chordaria linearis. It holds 10 reactions and 22 genes.

- (5Z,8Z,11Z,14Z,17Z)-3-oxodocosapentaenoyl-CoA + NAD(P)H + H+ => (3R,5Z,8Z,11Z,14Z,17Z)-3-hydroxydocosapentaenoyl-CoA + NAD(P)+ in the cytosol. RXN-13443, encoded by (C_linearis_contig5_11580_1) or (C_linearis_contig15_3313_1) or (C_linearis_contig26_6578_1).
- (3R,5Z,8Z,11Z,14Z,17Z)-3-hydroxydocosapentaenoyl-CoA => (2E,7Z,10Z,13Z,16Z,19Z)-docosahexaenoyl-CoA + H2O in the cytosol. RXN-13444, encoded by (C_linearis_contig36_9181_1) or (C_linearis_contig73_14936_1).
- (2E,7Z,10Z,13Z,16Z,19Z)-docosahexaenoyl-CoA + a reduced two electron carrier => (7Z,10Z,13Z,16Z,19Z)-docosapentaenoyl-CoA + an oxidized electron carrier in the cytosol. RXN-13445, encoded by (C_linearis_contig15_3284_1) or (C_linearis_contig37_9298_1).
- (9Z,12Z,15Z,18Z,21Z)-3-oxotetracosapentaenoyl-CoA + NADPH + H+ => (3R,9Z,12Z,15Z,18Z,21Z)-3-hydroxytetracosapentaenoyl-CoA + NADP+ in the cytosol. RXN-16129, encoded by (C_linearis_contig5_11580_1) or (C_linearis_contig15_3313_1) or (C_linearis_contig26_6578_1).
- (3R,9Z,12Z,15Z,18Z,21Z)-3-hydroxytetracosapentaenoyl-CoA => (2E,9Z,12Z,15Z,18Z,21Z)-tetracosahexaenoyl-CoA + H2O in the cytosol. RXN-16130, encoded by (C_linearis_contig73_14936_1) or (C_linearis_contig36_9181_1).
- (2E,9Z,12Z,15Z,18Z,21Z)-tetracosahexaenoyl-CoA + NADPH + H+ => (9Z,12Z,15Z,18Z,21Z)-tetracosapentaenoyl-CoA + NADP+ in the cytosol. RXN-16131, encoded by (C_linearis_contig37_9298_1) or (C_linearis_contig15_3284_1).
- (9Z,12Z,15Z,18Z,21Z)-tetracosapentaenoyl-CoA + dioxygen + 2 a ferrocytochrome b5 + 2 H+ => (6Z,9Z,12Z,15Z,18Z,21Z)-tetracosahexaenoyl-CoA + 2 H2O + 2 a ferricytochrome b5 in the cytosol. RXN-16132, encoded by (C_linearis_contig10_652_1) or (C_linearis_contig10_650_1).
- (6Z,9Z,12Z,15Z,18Z,21Z)-tetracosahexaenoyl-CoA + dioxygen => (2E,6Z,9Z,12Z,15Z,18Z,21Z)-tetracosaheptaenoyl-CoA + hydrogen peroxide in the cytosol. RXN-16134, encoded by (C_linearis_contig21_5360_1) or (C_linearis_contig4_9938_1) or (C_linearis_contig4_9946_1).
- (2E,6Z,9Z,12Z,15Z,18Z,21Z)-tetracosaheptaenoyl-CoA + H2O => (3S,6Z,9Z,12Z,15Z,18Z,21Z)-3-hydroxytetracosahexaenoyl-CoA in the cytosol. enoyl-CoA hydratase, encoded by (C_linearis_contig43_10643_1) or (C_linearis_contig2_4725_1) or (C_linearis_contig11_1278_1) or (C_linearis_contig11_1390_1) or (C_linearis_contig53_12264_1) or (C_linearis_contig6_12987_1) or (C_linearis_contig66_13882_1) or (C_linearis_contig6_13133_1).
- (6Z,9Z,12Z,15Z,18Z,21Z)-3-oxotetracosahexaenoyl-CoA + CoA => (4Z,7Z,10Z,13Z,16Z,19Z)-docosahexaenoyl-CoA + acetyl-CoA in the cytosol. rxn07727, encoded by (C_linearis_contig2_4725_1) or (C_linearis_contig11_1278_1) or (C_linearis_contig4_9946_1) or (C_linearis_contig66_13894_1) or (C_linearis_contig10_625_1).